A KEGG organism pathway
Organism: Pseudomonas germanica (Prokaryotes > Bacteria > other Gammaproteobacteria > Pseudomonas)
Genes are placed on KEGG's reference pathway by orthology. The organism may not use every step.
Only part of this genome's gene assignments is listed here.

## Reaction sequence 1
(1) D-Fructose 6-phosphate + D-Glyceraldehyde 3-phosphate <=> D-Erythrose 4-phosphate + D-Xylulose 5-phosphate (R01067, EC 2.2.1.1). Catalysed by transketolase: tkt (J0G10_28705).
(2) D-Erythrose 4-phosphate + D-Fructose 6-phosphate <=> Sedoheptulose 7-phosphate + D-Glyceraldehyde 3-phosphate. Sedoheptulose 7-phosphate + D-Glyceraldehyde 3-phosphate <=> D-Erythrose 4-phosphate + D-Fructose 6-phosphate (R08575, EC 2.2.1.2). Catalysed by transaldolase: tal (J0G10_20685).
(3) Sedoheptulose 7-phosphate + D-Glyceraldehyde 3-phosphate <=> D-Ribose 5-phosphate + D-Xylulose 5-phosphate (R01641, EC 2.2.1.1). Catalysed by transketolase: tkt.
(4) D-Xylulose 5-phosphate <=> D-Ribulose 5-phosphate. D-Ribulose 5-phosphate <=> D-Xylulose 5-phosphate (R01529, EC 5.1.3.1). Catalysed by ribulose-phosphate 3-epimerase: rpe (J0G10_27970).
(5) D-Ribulose 5-phosphate <=> D-Ribose 5-phosphate. D-Ribose 5-phosphate <=> D-Ribulose 5-phosphate (R01056, EC 5.3.1.6). Catalysed by ribose 5-phosphate isomerase A: rpiA (J0G10_29280).

## Reaction sequence 2 (genes listed for only part of it)
(1) beta-D-Glucose 6-phosphate => D-Glucono-1,5-lactone 6-phosphate. Reaction R02736 or R10907.
(2) D-Glucono-1,5-lactone 6-phosphate => 6-Phospho-D-gluconate. D-Glucono-1,5-lactone 6-phosphate + H2O <=> 6-Phospho-D-gluconate (R02035, EC 3.1.1.31). Catalysed by 6-phosphogluconolactonase: pgl (J0G10_24035).
(3) 6-Phospho-D-gluconate => D-Ribulose 5-phosphate. 6-Phospho-D-gluconate + NADP+ <=> D-Ribulose 5-phosphate + CO2 + NADPH + H+ (R01528, EC 1.1.1.44). Catalysed by 6-phosphogluconate dehydrogenase: gnd (J0G10_15365). Alternatively: 6-Phospho-D-gluconate + NAD+ <=> D-Ribulose 5-phosphate + CO2 + NADH + H+ (R10221, EC 1.1.1.343). Catalysed by 6-phosphogluconate dehydrogenase: gnd.
(4) D-Ribulose 5-phosphate <=> D-Xylulose 5-phosphate. Reaction R01529 (rpe), as in step 4 of reaction sequence 1.
(5) From the product of step 3: D-Ribulose 5-phosphate <=> D-Ribose 5-phosphate. Reaction R01056 (rpiA), as in step 5 of reaction sequence 1.
(6) D-Ribose 5-phosphate + D-Xylulose 5-phosphate <=> Sedoheptulose 7-phosphate + D-Glyceraldehyde 3-phosphate. Reaction R01641 (tkt), as in step 3 of reaction sequence 1.
(7) Sedoheptulose 7-phosphate + D-Glyceraldehyde 3-phosphate <=> D-Erythrose 4-phosphate + D-Fructose 6-phosphate. Reaction R08575 (tal), as in step 2 of reaction sequence 1.
(8) D-Erythrose 4-phosphate + D-Xylulose 5-phosphate <=> D-Fructose 6-phosphate + D-Glyceraldehyde 3-phosphate. Reaction R01067 (tkt), as in step 1 of reaction sequence 1.
(9) D-Fructose 6-phosphate <=> alpha-D-Glucose 6-phosphate. alpha-D-Glucose 6-phosphate <=> D-Fructose 6-phosphate (R13199, EC 5.3.1.9). Catalysed by glucose-6-phosphate isomerase: pgi (J0G10_26370).
(10) alpha-D-Glucose 6-phosphate <=> beta-D-Glucose 6-phosphate (R02739, EC 5.3.1.9). Catalysed by glucose-6-phosphate isomerase: pgi.

## Further reactions
- D-Fructose 1,6-bisphosphate <=> D-Glyceraldehyde 3-phosphate. D-Fructose 1,6-bisphosphate <=> Glycerone phosphate + D-Glyceraldehyde 3-phosphate (R01068, EC 4.1.2.13). Catalysed by fructose-bisphosphate aldolase, class II: fba (J0G10_28680).
- D-Glyceraldehyde 3-phosphate => 3-Phospho-D-glycerate. D-Glyceraldehyde 3-phosphate + NADP+ + H2O <=> 3-Phospho-D-glycerate + NADPH + H+ (R01058, EC 1.2.1.9). Catalysed by glyceraldehyde-3-phosphate dehydrogenase (NADP+): J0G10_14885, J0G10_22640.
- D-Fructose 1,6-bisphosphate => D-Fructose 6-phosphate. D-Fructose 1,6-bisphosphate + H2O <=> D-Fructose 6-phosphate + Orthophosphate (R00762, EC 3.1.3.11). Catalysed by fructose-1,6-bisphosphatase I: J0G10_02825.
- alpha-D-Glucose 6-phosphate <=> beta-D-Fructose 6-phosphate (R02740, EC 5.3.1.9). Catalysed by glucose-6-phosphate isomerase: pgi.
- D-Gluconic acid => 6-Phospho-D-gluconate. ATP + D-Gluconic acid <=> ADP + 6-Phospho-D-gluconate (R01737, EC 2.7.1.12). Catalysed by gluconokinase: J0G10_23905.
- 2-Keto-D-gluconic acid => 6-Phospho-2-dehydro-D-gluconate. ATP + 2-Keto-D-gluconic acid <=> ADP + 6-Phospho-2-dehydro-D-gluconate (R02658, EC 2.7.1.13). Catalysed by dehydrogluconokinase: J0G10_16895.
- D-Gluconic acid => 2-Keto-D-gluconic acid. D-Gluconic acid + FAD <=> 2-Keto-D-gluconic acid + FADH2 (R01741, EC 1.1.99.3). Catalysed by gluconate 2-dehydrogenase alpha chain: J0G10_01455.
- D-Ribose <=> D-Ribose 5-phosphate. ATP + D-Ribose <=> ADP + D-Ribose 5-phosphate (R01051, EC 2.7.1.15). Catalysed by ribokinase: rbsK (J0G10_11140).
- alpha-D-Ribose 1-phosphate <=> D-Ribose 5-phosphate (R01057, EC 5.4.2.2). Catalysed by phosphoglucomutase: J0G10_16545; phosphomannomutase / phosphoglucomutase: J0G10_00120, J0G10_21770.
- 2-Amino-2-deoxy-D-gluconate => 2-Dehydro-3-deoxy-D-gluconate. 2-Amino-2-deoxy-D-gluconate <=> 2-Dehydro-3-deoxy-D-gluconate + Ammonia (R01544, EC 4.3.1.9). Catalysed by glucosaminate ammonia-lyase: trxB (J0G10_05685).
- Deoxyribose <=> 2-Deoxy-D-ribose 5-phosphate. 2-Deoxy-D-ribose 5-phosphate + ADP <=> Deoxyribose + ATP (R02750, EC 2.7.1.15). Catalysed by ribokinase: rbsK.
- D-Ribose 1,5-bisphosphate => 5-Phospho-alpha-D-ribose 1-diphosphate. D-Ribose 1,5-bisphosphate + ATP <=> 5-Phospho-alpha-D-ribose 1-diphosphate + ADP (R06836, EC 2.7.4.23). Catalysed by ribose 1,5-bisphosphokinase: phnN (J0G10_23525).

Name of this pathway: Pentose phosphate pathway - Pseudomonas germanica
KEGG pathway pgf00030
Class: Metabolism > Carbohydrate metabolism

## Modules complete in this genome
- Pentose phosphate pathway, non-oxidative phase, fructose-6P => ribose-5P (M00007)
- Entner-Doudoroff pathway, glucose-6P => glyceraldehyde-3P + pyruvate (M00008)
